A KEGG organism pathway
Organism: Campylobacter hominis (Prokaryotes > Bacteria > Campylobacterota > Campylobacter)
Projected from a reference pathway through KEGG orthologs, so not all of it need apply to this organism.

## Reaction sequence 1
1. Acetyl-CoA <=> Acetyl phosphate. Acetyl-CoA + Orthophosphate <=> CoA + Acetyl phosphate (R00230, EC 2.3.1.8). Catalysed by phosphate acetyltransferase: CHAB381_1163.
2. Acetyl phosphate <=> Acetate. ATP + Acetate <=> ADP + Acetyl phosphate (R00315, EC 2.7.2.1). Catalysed by acetate kinase: ackA (CHAB381_1162).

The pathway described above: Taurine and hypotaurine metabolism - Campylobacter hominis
KEGG pathway cha00430
Class: Metabolism > Metabolism of other amino acids

## Modules complete in this genome
- Phosphate acetyltransferase-acetate kinase pathway, acetyl-CoA => acetate (M00579)
